Organism: Mesoplasma entomophilum. Proteins placed by automatic annotation (unreviewed entries).

Sub-pathway: L-proline from L-glutamate 5-semialdehyde
Step 1 of 1: pyrroline-5-carboxylate reductase (EC 1.5.1.2). Genes: proC (CS528_00225, A0A3S5XY80)
  L-proline + NADP(+) = (S)-1-pyrroline-5-carboxylate + NADPH + 2 H(+) [RHEA:14109]
  L-proline + NAD(+) = (S)-1-pyrroline-5-carboxylate + NADH + 2 H(+) [RHEA:14105]

Pathway: L-proline biosynthesis (amino-acid biosynthesis) in Mesoplasma entomophilum.
